# Cytoskeleton organisation > microfilament network > actin polymerisation > Arp2/3 actin polymerization initiation complex > component ArpC4

Organism: Zea mays
Source: MapMan bin assignment (MapMan store resource 537)

Genes assigned to this bin (1):
- LOC100286207 (uncharacterized LOC100286207)

Identifier: 20.2.2.1.6
Parent bin: Cytoskeleton organisation > microfilament network > actin polymerisation > Arp2/3 actin polymerization initiation complex
